Pathway: Bacterial secretion system - Phenylobacterium sp. NIBR 498073
KEGG pathway phey03070
Organism: Phenylobacterium sp. NIBR 498073 (Prokaryotes > Bacteria > Alphaproteobacteria > Phenylobacterium)
The steps and any description are KEGG's general ones. This genome's genes are matched to them by orthology.
Only part of this genome's gene assignments is listed here.
Class: Environmental Information Processing > Membrane transport

## Genes
secA (O4N75_17830): preprotein translocase subunit SecA [K03070; EC 7.4.2.8]
secB (O4N75_00405): preprotein translocase subunit SecB [K03071]
secE (O4N75_14690): preprotein translocase subunit SecE [K03073]
secF (O4N75_10475): preprotein translocase subunit SecF [K03074]
secG (O4N75_12985): preprotein translocase subunit SecG [K03075]
secY (O4N75_14480): preprotein translocase subunit SecY [K03076]
ffh (O4N75_01695): signal recognition particle subunit SRP54 [K03106; EC 3.6.5.4]
ftsY (O4N75_21065): fused signal recognition particle receptor [K03110]
tatB (O4N75_10425): sec-independent protein translocase protein TatB [K03117]
tatC (O4N75_10430): sec-independent protein translocase protein TatC [K03118]
yajC (O4N75_10465): preprotein translocase subunit YajC [K03210]
yidC (O4N75_03555): YidC/Oxa1 family membrane protein insertase [K03217]
